A KEGG organism pathway
Organism: Sphingobacterium multivorum (Prokaryotes > Bacteria > Bacteroidota > Sphingobacterium)
The steps and any description are KEGG's general ones. This genome's genes are matched to them by orthology.

## Genes
* I6J00_17515: aspartate/glutamate racemase family protein [K01779; EC 5.1.1.13]

## Compounds on the reference map, across all species
L-Serine; Viomycin; Bleomycin B2; Microcystin LR; Gramicidin S; Pristinamycin IA; Mycosubtilin; Tyrocidine; Fengycin; Surfactin; Lichenysin D; Iturin A; Bacillomycin D; Syringomycin; Bacitracin A; Aminomalonyl-[acp]; Colibactin

This pathway is Nonribosomal peptide structures - Sphingobacterium multivorum.
KEGG pathway smui01054
Class: Metabolism > Metabolism of terpenoids and polyketides
